Phospholipid metabolism in Edaphosphingomonas haloaromaticamans

Class: Lipid metabolism. Proteins placed by automatic annotation (unreviewed entries).

Member: acyl phosphate:glycerol-3-phosphate acyltransferase (EC 2.3.1.275). Genes: plsY (BHE75_03021, A0A1S1HHV2)
  an acyl phosphate + sn-glycerol 3-phosphate = a 1-acyl-sn-glycero-3-phosphate + phosphate [RHEA:34075]
Member: phosphate acyltransferase (EC 2.3.1.274). Genes: plsX (BHE75_00425, A0A1S1H8L2)
  a fatty acyl-[ACP] + phosphate = an acyl phosphate + holo-[ACP] [RHEA:42292]
